Organism: Hoyosella subflava DQS3-9A1. Proteins placed by automatic annotation (unreviewed entries).

Sub-pathway: (S)-malate from isocitrate
Step 2 of 2: malate synthase (EC 2.3.3.9). Genes: glcB (AS9A_3133, F6EMM0)
  glyoxylate + acetyl-CoA + H2O = (S)-malate + CoA + H(+) [RHEA:18181]

Pathway: glyoxylate cycle (carbohydrate metabolism) in Hoyosella subflava DQS3-9A1.
